One subsystem of EMBL GEMs Desulfobacter curvatus DSM 3379, a genome-scale metabolic model of Desulfobacter curvatus DSM 3379: 21 reactions and 34 genes.
The model file names no subsystems; reactions are grouped by the subsystem or pathway that their identifiers have in BiGG, VMH, KEGG or MetaCyc, so a group may be only a fragment of its pathway.

1. Alcohol dehydrogenase (ethanol, NADP), EC 1.1.1.1, 1.1.1.184, 1.1.1.2
   Ethanol + NADP+ <=> Acetaldehyde + H+ + NADPH  (cytosol)
   Genes: WP_020589621.1

2. Enolase, EC 4.2.1.11
   D-Glycerate 2-phosphate <=> H2O + Phosphoenolpyruvate  (cytosol)
   Genes: WP_020587060.1

3. Pyruvate kinase, EC 2.7.1.40
   ADP + H+ + Phosphoenolpyruvate => ATP + Pyruvate  (cytosol)
   Genes: WP_020585944.1 or WP_020588124.1

4. L-lactate dehydrogenase, EC 1.1.1.27
   L-Lactate + NAD+ <=> H+ + NADH + Pyruvate  (cytosol)
   Genes: WP_020588475.1

5. Phosphoenolpyruvate synthase, EC 2.7.9.2
   ATP + H2O + Pyruvate => AMP + 2 H+ + Phosphoenolpyruvate + Phosphate  (cytosol)
   Genes: WP_020585216.1 or WP_020586412.1 or WP_020586601.1

6. Glycine-cleavage complex, EC 1.8.1.4
   NAD+ + Dihydrolipolprotein => H+ + NADH + Lipoylprotein  (cytosol)
   Genes: WP_020586419.1 and WP_020586420.1 and WP_020586421.1 and WP_020586424.1

7. Hexokinase (D-glucose:ATP), EC 2.7.1.2
   ATP + D-Glucose => ADP + D-Glucose 6-phosphate + H+  (cytosol)
   Genes: WP_020589752.1

8. PEPCK re, EC 4.1.1.32
   GTP + Oxaloacetate => CO2 + GDP + Phosphoenolpyruvate  (cytosol)
   Genes: WP_020588680.1

9. Phosphofructokinase, EC 2.7.1.11
   ATP + D-Fructose 6-phosphate => ADP + D-Fructose 1,6-bisphosphate + H+  (cytosol)
   Genes: WP_020588999.1

10. Fructose-bisphosphate aldolase, EC 4.1.2.13
   D-Fructose 1,6-bisphosphate <=> Dihydroxyacetone phosphate + Glyceraldehyde 3-phosphate  (cytosol)
   Genes: WP_020585239.1 or WP_020589428.1 or WP_020590210.1

11. Triose-phosphate isomerase, EC 5.3.1.1
   Dihydroxyacetone phosphate <=> Glyceraldehyde 3-phosphate  (cytosol)
   Genes: WP_020587399.1 or WP_020587560.1

12. Glyceraldehyde-3-phosphate dehydrogenase, EC 1.2.1.59
   Glyceraldehyde 3-phosphate + NAD+ + Phosphate <=> 3-Phospho-D-glyceroyl phosphate + H+ + NADH  (cytosol)
   Genes: WP_020587443.1 or WP_020587561.1

13. Glyceraldehyde-3-phosphate dehydrogenase (NAD(P)+) (phosphorylating), EC 1.2.1.59
   3-Phospho-D-glyceroyl phosphate + H+ + NADPH => Glyceraldehyde 3-phosphate + NADP+ + Phosphate  (cytosol)
   Genes: WP_020587443.1

14. Phosphoglycerate kinase, EC 2.7.2.3
   3-Phospho-D-glycerate + ATP <=> 3-Phospho-D-glyceroyl phosphate + ADP  (cytosol)
   Genes: WP_020587399.1

15. Phosphofructokinase (ppi-dependent, EC 2.7.1.90
   D-Fructose 6-phosphate + Diphosphate => D-Fructose 1,6-bisphosphate + H+ + Phosphate  (cytosol)
   Genes: WP_020587538.1

16. Phosphoglycerate mutase, EC 5.4.2.12
   D-Glycerate 2-phosphate <=> 3-Phospho-D-glycerate  (cytosol)
   Genes: WP_020587080.1 or WP_026259624.1

17. 1,4-alpha-glucan branching enzyme (glycogen -> bglycogen), EC 2.4.1.18
   Glycogen => Branching glycogen  (cytosol)

18. Glycogen phosphorylase, EC 2.4.1.1
   Branching glycogen + Phosphate => D-Glucose 1-phosphate  (cytosol)
   Genes: WP_020585764.1 or WP_020586283.1

19. Glucose-1-phosphate adenylyltransferase, EC 2.7.7.27
   ATP + D-Glucose 1-phosphate + H+ => ADPglucose + Diphosphate  (cytosol)
   Genes: WP_020586014.1

20. Glycogen synthase (ADPGlc), EC 2.4.1.21
   ADPglucose => ADP + Glycogen + H+  (cytosol)
   Genes: WP_020586285.1 or WP_020588483.1 or WP_020588595.1 or WP_020588725.1 or WP_026259533.1

21. Glycogen phosphorylase
   Glycogen + Phosphate => D-Glucose 1-phosphate  (cytosol)
   Genes: WP_020585764.1 or WP_020586280.1 or WP_020586283.1

Genes: WP_020589621.1, WP_020587060.1, WP_020585239.1, WP_020589428.1, WP_020590210.1, WP_020587443.1, WP_020587561.1, WP_020586419.1, WP_020586420.1, WP_020586421.1, WP_020586424.1, WP_020585764.1, WP_020586280.1, WP_020586283.1, WP_020586285.1, WP_020588483.1, WP_020588595.1, WP_020588725.1, WP_026259533.1, WP_020586014.1, WP_020589752.1, WP_020588475.1, WP_020588680.1, WP_020588999.1, WP_020587538.1, WP_020587399.1, WP_020587080.1, WP_026259624.1, WP_020585216.1, WP_020586412.1, WP_020586601.1, WP_020585944.1, WP_020588124.1, WP_020587560.1

Subsystem: Glycolysis / Gluconeogenesis